One subsystem of EMBL GEMs Streptomyces indicus CGMCC 4 5727, a genome-scale metabolic model of Streptomyces indicus CGMCC 4 5727: 3 reactions and 6 genes.
The model file names no subsystems; reactions are grouped by the subsystem or pathway that their identifiers have in BiGG, VMH, KEGG or MetaCyc, so a group may be only a fragment of its pathway.

- Glycolate + O2 -> Glyoxylate + Hydrogen peroxide in the cytosol. Glycolate oxidase (EC 1.1.3.15), encoded by WP_093613699.1 or WP_093616762.1.
- Glyoxylate + H2O + NAD+ -> 2 H+ + NADH + Oxalate in the cytosol. Glyoxylate oxidase, encoded by WP_093607693.1 or WP_093611855.1 or WP_093612015.1.
- Glycine + H2O + O2 -> Glyoxylate + Hydrogen peroxide + Ammonium in the cytosol. Glycine oxidase (EC 1.4.3.19, 1.4.3.3), encoded by WP_093610062.1.

Subsystem: Glyoxylate and dicarboxylate metabolism